Mugineic acid biosynthesis

Organism: Citrullus lanatus
Source: Plant Reactome R-CLA-9025754

Inferred computationally, by protein orthology, from the curated rice pathway; names of forms and residue numbers follow that pathway's proteins.

Part of: Response to iron deficiency

Steps (the source gives no order; links and order are inferred where one step's product is used by another):

Step 1: Synthesis of SAM
Reaction: L-Met + H2O + ATP -> PPi + AdoMet + Pi
Location: cytosol
Catalysed by: SAM Synthase, methionine adenosyltransferase activity (EC 2.5.1.6)
Where:
  L-Met = L-methionine zwitterion
  AdoMet = S-adenosyl-L-methionine zwitterion
  SAM Synthase = any of Cla018320, Homologues of SAM Synthase
  Homologues of SAM Synthase = any of Cla017324, Cla015190
Followed by: step 2

Step 2: Synthesis of nicotianamine
Reaction: AdoMet -> 5'-methylthioadenosine + nicotianamine
Location: cytosol
Catalysed by: Homologues of NAS3, nicotianamine synthase activity (EC 2.5.1.43)
Where:
  5'-methylthioadenosine = 5'-S-methyl-5'-thioadenosine
  nicotianamine = (S,S,S)-nicotianamine
  Homologues of NAS3 = any of Cla019969, Cla018818, Cla005159

Genes (6): Cla005159, Cla015190, Cla017324, Cla018320, Cla018818, Cla019969